Prephenate biosynthesis in Exophiala dermatitidis NIH/UT8656

Class: Metabolic intermediate biosynthesis. Proteins placed by automatic annotation (unreviewed entries).

Sub-pathway: prephenate from chorismate
Step 1 of 1: chorismate mutase (EC 5.4.99.5). Genes: HMPREF1120_02270 (H6BS39)
  chorismate = prephenate [RHEA:13897]
